A KEGG organism pathway
Organism: Sciurus carolinensis (gray squirrel) (Eukaryotes > Animals > Mammals > Rodents)
Genes are placed on KEGG's reference pathway by orthology. The organism may not use every step.

[Interactions and regulation (reference wiring, genes placed by orthology)]
- Key: -> activation, -| inhibition, => induced expression, =| repressed expression, --- binding, -+- dissociation, ..> indirect effect, -/- lost interaction, ... state change.
- Crh -> Crhr1/Crhr2
- Crhr1/Crhr2 -> Gnas/124978161 [GNAS]
- Gnas/124978161 [GNAS] -> Adcy1 group (Adcy1, Adcy2, Adcy3, Adcy4, Adcy5, Adcy6, Adcy7, Adcy8, Adcy9)
- Adcy1 group -> 3',5'-Cyclic AMP
- 3',5'-Cyclic AMP -> Prkaca/Prkacb
- Prkaca/Prkacb -> Cacna1c group (Cacna1c, Cacna1d, Cacna1f, Cacna1s)
- Prkaca/Prkacb -> Rap1a/Rap1b; Creb1 group (Creb1, Atf2, Atf4, Creb3l1, Creb3, Creb3l3, Creb3l4, Creb3l2, Creb5, Atf6b) (phosphorylation)
- Rap1a/Rap1b -> Braf
- Braf -> Map2k1/Map2k2 (phosphorylation)
- Map2k1/Map2k2 -> Mapk3/Mapk1 (phosphorylation)
- Mapk3/Mapk1 -> Nr4a1 (phosphorylation)
- Nr4a1 => Pomc
- Creb1 group => Pomc
- the complex of Men1 + Ash2l group (Ash2l, Rbbp5, Wdr5, Kmt2a, Kmt2d) => Cdkn2c; Cdkn2b; 124964288 [CDKN2A]; Cdkn1b
- 124964288 [CDKN2A] -| the complex of Ccnd1 + Cdk4/Cdk6
- the complex of Ccnd1 + Cdk4/Cdk6 phosphorylates Rb1
- Rb1 -/- E2f1/E2f2/E2f3
- Cdkn2b -| the complex of Ccnd1 + Cdk4/Cdk6
- Cdkn2c -| the complex of Ccnd1 + Cdk4/Cdk6
- Cdkn1b -| the complex of Cdk2 + Ccne1/Ccne2
- the complex of Cdk2 + Ccne1/Ccne2 phosphorylates Rb1
- Rasd1 -/- Gnai3/Gnai1/Gnai2
- Gnai3/Gnai1/Gnai2 -| Adcy1 group
- Calcium cation -> Camk2g group (Camk2g, Camk2a, Camk2b, Camk2d)
- Camk2g group -> Rap1a/Rap1b
- 2,3,7,8-Tetrachlorodibenzodioxin --- the complex of Ahr + Aip/Aipl1
- the complex of Ahr + Arnt => Cdkn1b
- Cdkn1a -| the complex of Cdk2 + Ccne1/Ccne2
- Usp8 -> Egfr
- Egfr -> Mapk3/Mapk1 (indirect effect)
- Pomc -> Mc2r
- Agt -> Agtr1
- Agtr1 -> Gnaq/Gna11
- Gnaq/Gna11 -> Plcb3 group (Plcb3, Plcb4, Plcb1, Plcb2)
- Plcb3 group -> D-myo-Inositol 1,4,5-trisphosphate
- D-myo-Inositol 1,4,5-trisphosphate -> Itpr1/Itpr2/Itpr3
- Mc2r -> Gnas/124978161 [GNAS]
- Prkaca/Prkacb -| Kcnk2
- Prkaca/Prkacb -> Nr5a1; Nr4a1; Sp1/124962851 [SP1]; Pbx1; Creb1 group
- Nr5a1 => 124991075 [CYP11B1]/124991346 [CYP11B1]; 124985398 [CYP17A]; Star; Nceh1
- Creb1 group => Star; 124991075 [CYP11B1]/124991346 [CYP11B1]; 124985398 [CYP17A]; Nceh1
- Pbx1 => 124991075 [CYP11B1]/124991346 [CYP11B1]; 124985398 [CYP17A]; Star; Nceh1
- Sp1/124962851 [SP1] => 124991075 [CYP11B1]/124991346 [CYP11B1]; 124985398 [CYP17A]; Star; Nceh1
- Nr4a1 => 124991075 [CYP11B1]/124991346 [CYP11B1]; 124985398 [CYP17A]; Star; Nceh1
- Calcium cation -| Kcnk2
- Wnt2b group (Wnt2b, Wnt2, Wnt3a, Wnt3, Wnt4, Wnt5a, Wnt5b, Wnt6, Wnt7a, Wnt7b, Wnt8b, Wnt8a, Wnt9a, Wnt9b, Wnt10a, Wnt10b, Wnt11, Wnt16, Wnt1) -> Fzd7 group (Fzd7, Fzd1, Fzd2, Fzd3, Fzd4, Fzd8, Fzd5, Fzd6, Fzd9, Fzd10)
- Fzd7 group -> Dvl1/Dvl2/Dvl3
- Dvl1/Dvl2/Dvl3 -| Gsk3b
- Gsk3b -| the complex of Apc2/Apc + Axin1/Axin2 + Ctnnb1 (phosphorylation)
- the complex of Apc2/Apc + Axin1/Axin2 + Ctnnb1 -> Tcf7 group (Tcf7, Tcf7l1, Tcf7l2, Lef1)

[Genes]
- 124964015: 3 beta-hydroxysteroid dehydrogenase/Delta 5-->4-isomerase-like isoform X1 [K00070; EC 1.1.1.145, 5.3.3.1]
- 124990189: 3 beta-hydroxysteroid dehydrogenase/Delta 5-->4-isomerase-like [K00070; EC 1.1.1.145, 5.3.3.1]
- 124992819: LOW QUALITY PROTEIN: 3 beta-hydroxysteroid dehydrogenase/Delta 5-->4-isomerase-like [K00070; EC 1.1.1.145, 5.3.3.1]
- Wnt2b (124987877): wingless-type MMTV integration site family, member 2 [K00182]
- Wnt2 (124990144): wingless-type MMTV integration site family, member 2 [K00182]
- Wnt3a (124975085): wingless-type MMTV integration site family, member 3 [K00312]
- Wnt3 (124978881): wingless-type MMTV integration site family, member 3 [K00312]
- Wnt4 (124994115): wingless-type MMTV integration site family, member 4 [K00408]
- Wnt5a (124969304): wingless-type MMTV integration site family, member 5 [K00444]
- Wnt5b (124983449): wingless-type MMTV integration site family, member 5 [K00444]
- Wnt6 (124981136): wingless-type MMTV integration site family, member 6 [K00445]
- 124991075: cytochrome P450 11B2, mitochondrial-like isoform X1 [K00497; EC 1.14.15.4]
- 124991346: cytochrome P450 11B2, mitochondrial-like [K00497; EC 1.14.15.4]
- 124977503: cholesterol side-chain cleavage enzyme, mitochondrial-like isoform X1 [K00498; EC 1.14.15.6]
- 124985398: steroid 17-alpha-hydroxylase/17,20 lyase-like [K00512; EC 1.14.14.19, 1.14.14.32]
- 124988309: steroid 21-hydroxylase-like isoform X1 [K00513; EC 1.14.14.16]
- Wnt7a (124971065): wingless-type MMTV integration site family, member 7 [K00572]
- Wnt7b (124983640): wingless-type MMTV integration site family, member 7 [K00572]
- Wnt8b (124985494): wingless-type MMTV integration site family, member 8 [K00714]
- Wnt8a (124987547): wingless-type MMTV integration site family, member 8 [K00714]
- Wnt9a (124975097): wingless-type MMTV integration site family, member 9 [K01064]
- Wnt9b (124979888): wingless-type MMTV integration site family, member 9 [K01064]
- Wnt10a (124981135): wingless-type MMTV integration site family, member 10 [K01357]
- Wnt10b (124983510): wingless-type MMTV integration site family, member 10 [K01357]
- Wnt11 (124960559): wingless-type MMTV integration site family, member 11 [K01384]
- Wnt16 (124990121): wingless-type MMTV integration site family, member 16 [K01558]
- Fh (124961692): fumarate hydratase, mitochondrial [K01679; EC 4.2.1.2]
- Apc2 (124967865): adenomatous polyposis coli protein 2-like isoform X1 [K02085]
- Apc (124986583): adenomatous polyposis coli protein isoform X1 [K02085]
- Cdk4 (124983907): cyclin-dependent kinase 4 [K02089; EC 2.7.11.22]
- Cdk6 (124990984): cyclin-dependent kinase 6 [K02091; EC 2.7.11.22]
- Ctnnb1 (124969493): catenin beta 1 [K02105]
- Axin1 (124970513): axin-1 isoform X1 [K02157]
- Cdk2 (124982038): cyclin-dependent kinase 2 isoform X1 [K02206; EC 2.7.11.22]
- Fzd2 (124980045): frizzled 2 [K02235]
- Fzd3 (124983712): frizzled 3 [K02329]
- Dvl1 (124961693): segment polarity protein dishevelled [K02353]
- Dvl2 (124981030): segment polarity protein dishevelled [K02353]
- Dvl3 (124993254): segment polarity protein dishevelled [K02353]
- Fzd4 (124959741): frizzled 4 [K02354]
- Fzd8 (124962109): frizzled 5/8 [K02375]
- Fzd5 (124979128): frizzled 5/8 [K02375]
- Fzd6 (124962453): frizzled 6 [K02376]
- Fzd7 (124980367): frizzled 1/7 [K02432]
- Fzd1 (124991618): frizzled 1/7 [K02432]
- Tcf7 (124986637): transcription factor 7 [K02620]
- Fzd9 (124970452): frizzled 9/10 [K02842]
- Fzd10 (124990891): frizzled 9/10 [K02842]
- Gsk3b (124992642): LOW QUALITY PROTEIN: glycogen synthase kinase-3 beta-like [K03083; EC 2.7.11.26]
- Wnt1 (124981913): wingless-type MMTV integration site family, member 1 [K03209]
- Agtr1 (124992863): type-1 angiotensin II receptor [K04166]
- Mc2r (124965743): adrenocorticotropic hormone receptor-like [K04200]
- Prkaca (124969119): cAMP-dependent protein kinase catalytic subunit alpha isoform X1 [K04345; EC 2.7.11.11]
- Prkacb (124985819): cAMP-dependent protein kinase catalytic subunit beta isoform X1 [K04345; EC 2.7.11.11]
- Rap1a (124978224): Ras-related protein Rap-1A [K04353]
- Egfr (124990601): epidermal growth factor receptor isoform X1 [K04361; EC 2.7.10.1]
- Braf (124990234): LOW QUALITY PROTEIN: serine/threonine-protein kinase B-raf-like [K04365; EC 2.7.11.1]
- Map2k1 (124977990): dual specificity mitogen-activated protein kinase kinase 1 [K04368; EC 2.7.12.2]
- Map2k2 (124969568): dual specificity mitogen-activated protein kinase kinase 2 [K04369; EC 2.7.12.2]
- Mapk3 (124970294): mitogen-activated protein kinase 3 [K04371; EC 2.7.11.24]
- Mapk1 (124990635): LOW QUALITY PROTEIN: mitogen-activated protein kinase 1-like [K04371; EC 2.7.11.24]
- Atf4 (124984025): cyclic AMP-dependent transcription factor ATF-4 [K04374]
- Axin2 (124980732): axin-2 isoform X1 [K04385]
- Atf2 (124979831): cyclic AMP-dependent transcription factor ATF-2 [K04450]
- Nr4a1 (124982326): nuclear receptor subfamily 4 group A member 1 [K04465]
- Tcf7l1 (124963199): transcription factor 7-like 1 [K04490]
- Tcf7l2 (124984748): transcription factor 7-like 2 [K04491]
- Lef1 (124994528): lymphoid enhancer-binding factor 1 [K04492]
- Ccnd1 (124958520): G1/S-specific cyclin-D1 [K04503]
- Camk2g (124985817): calcium/calmodulin-dependent protein kinase type II subunit gamma isoform X1 [K04515; EC 2.7.11.17]
- Camk2a (124986742): calcium/calmodulin-dependent protein kinase type II subunit alpha isoform X1 [K04515; EC 2.7.11.17]
- Camk2b (124990768): calcium/calmodulin-dependent protein kinase type II subunit beta isoform X1 [K04515; EC 2.7.11.17]
- Camk2d (124994412): calcium/calmodulin-dependent protein kinase type II subunit delta isoform X1 [K04515; EC 2.7.11.17]
- Crhr1 (124980578): corticotropin-releasing factor receptor 1 isoform X1 [K04578]
- Crhr2 (124990813): corticotropin-releasing factor receptor 2 isoform X1 [K04579]
- Gnai3 (124988012): guanine nucleotide-binding protein G(i) subunit alpha-3 [K04630]
- Gnai1 (124991078): guanine nucleotide-binding protein G(i) subunit alpha-1 [K04630]
- Gnai2 (124992673): guanine nucleotide-binding protein G(i) subunit alpha-2 [K04630]
- Gnas (124975134): guanine nucleotide-binding protein G(s) subunit alpha isoforms XLas isoform X1 [K04632]
- 124978161: neuroendocrine secretory protein 55 [K04632]
- Gnaq (124964255): guanine nucleotide-binding protein G(q) subunit alpha [K04634]
- Gna11 (124968563): guanine nucleotide-binding protein subunit alpha-11 [K04635]
- 124962851: LOW QUALITY PROTEIN: transcription factor Sp1-like [K04684]
- Sp1 (124983225): transcription factor Sp1 isoform X1 [K04684]
- Cdkn2b (124964289): cyclin-dependent kinase inhibitor 2B [K04685]
- Cacna1c (124982084): voltage-dependent calcium channel L type alpha-1C [K04850]
- Cacna1d (124968359): voltage-dependent calcium channel L type alpha-1D [K04851]
- Cacna1f (124971751): voltage-dependent calcium channel L type alpha-1F [K04853]
- Cacna1g (124979221): voltage-dependent calcium channel T type alpha-1G [K04854]
- Cacna1h (124970247): voltage-dependent calcium channel T type alpha-1H [K04855]
- Cacna1i (124982472): voltage-dependent calcium channel T type alpha-1I [K04856]
- Cacna1s (124961645): voltage-dependent calcium channel L type alpha-1S [K04857]
- Kcna4 (124960708): potassium voltage-gated channel Shaker-related subfamily A member 4 [K04877]
- Kcnk2 (124961818): potassium channel subfamily K member 2 isoform X1 [K04913]
- Kcnk3 (124963245): potassium channel subfamily K member 3 [K04914]
- Itpr1 (124970932): inositol 1,4,5-trisphosphate receptor type 1 isoform X1 [K04958]
- Itpr2 (124983533): inositol 1,4,5-triphosphate receptor type 2 [K04959]
- Itpr3 (124988553): inositol 1,4,5-trisphosphate receptor type 3 [K04960]
- Pomc (124963358): proopiomelanocortin [K05228]
- Crh (124962701): corticoliberin-like [K05256]
- Plcb3 (124959812): 1-phosphatidylinositol 4,5-bisphosphate phosphodiesterase beta-3 isoform X1 [K05858; EC 3.1.4.11]
- Plcb4 (124972679): 1-phosphatidylinositol 4,5-bisphosphate phosphodiesterase beta-4 isoform X1 [K05858; EC 3.1.4.11]
- Plcb1 (124976705): 1-phosphatidylinositol 4,5-bisphosphate phosphodiesterase beta-1 isoform X1 [K05858; EC 3.1.4.11]
- Plcb2 (124977474): 1-phosphatidylinositol 4,5-bisphosphate phosphodiesterase beta-2 isoform X1 [K05858; EC 3.1.4.11]
- Creb1 (124979032): cyclic AMP-responsive element-binding protein 1 [K05870]
- Rb1 (124985088): retinoblastoma-associated protein isoform X1 [K06618]
- E2f3 (124988927): transcription factor E2F3 [K06620]
- 124964288: cyclin-dependent kinase inhibitor 2A [K06621]
- Cdkn2c (124988066): cyclin-dependent kinase inhibitor 2C [K06622]
- Cdkn1b (124983239): cyclin-dependent kinase inhibitor 1B [K06624]
- Cdkn1a (124989493): cyclin-dependent kinase inhibitor 1A [K06625]
- Ccne1 (124967069): G1\/S-specific cyclin-E1 [K06626]
- Ccne2 (124977262): G1\/S-specific cyclin-E2 isoform X1 [K06626]
- Rap1b (124982482): ras-related protein Rap-1b [K07836]
- Rasd1 (124980220): dexamethasone-induced Ras-related protein 1 [K07843]
- Adcy1 (124990345): adenylate cyclase type 1 [K08041; EC 4.6.1.1]
- Adcy2 (124987010): adenylate cyclase type 2 [K08042; EC 4.6.1.1]
- Adcy3 (124962927): adenylate cyclase type 3 isoform X1 [K08043; EC 4.6.1.1]
- Adcy4 (124978229): LOW QUALITY PROTEIN: adenylate cyclase type 4-like [K08044; EC 4.6.1.1]
- Adcy5 (124992559): adenylate cyclase type 5 isoform X1 [K08045; EC 4.6.1.1]
- Adcy6 (124983776): adenylate cyclase type 6 [K08046; EC 4.6.1.1]
- Adcy7 (124966834): adenylate cyclase type 7 isoform X1 [K08047; EC 4.6.1.1]
- Adcy8 (124965096): adenylate cyclase type 8 isoform X1 [K08048; EC 4.6.1.1]
- Adcy9 (124970113): LOW QUALITY PROTEIN: adenylate cyclase type 9-like [K08049; EC 4.6.1.1]
- Nr5a1 (124964527): steroidogenic factor 1 [K08560]
- Creb5 (124991182): cyclic AMP-responsive element-binding protein 5 [K09047]
- Creb3l1 (124958938): cyclic AMP-responsive element-binding protein 3 [K09048]
- Creb3 (124964377): cyclic AMP-responsive element-binding protein 3 [K09048]
- Creb3l3 (124969564): cyclic AMP-responsive element-binding protein 3 [K09048]
- Creb3l4 (124984689): cyclic AMP-responsive element-binding protein 3 [K09048]
- Creb3l2 (124991113): cyclic AMP-responsive element-binding protein 3 [K09048]
- Atf6b (124988573): cyclic AMP-dependent transcription factor ATF-6 beta [K09049]
- Ahr (124991103): aryl hydrocarbon receptor-like [K09093]
- Arnt (124977856): aryl hydrocarbon receptor nuclear translocator isoform X1 [K09097]
- Kmt2a (124958853): histone-lysine N-methyltransferase 2A isoform X1 [K09186; EC 2.1.1.354]
- Kmt2d (124984039): LOW QUALITY PROTEIN: histone-lysine N-methyltransferase 2D-like [K09187; EC 2.1.1.354]
- Pbx1 (124961053): pre-B-cell leukemia transcription factor 1 [K09355]
- E2f2 (124990231): transcription factor E2F2 [K09389]
- Agt (124961133): angiotensinogen-like [K09821]
- Usp8 (124976118): ubiquitin carboxyl-terminal hydrolase 8 [K11839; EC 3.4.19.12]
- Ldlr (124968885): low-density lipoprotein receptor-like [K12473]
- Pde11a (124980034): dual 3',5'-cyclic-AMP and -GMP phosphodiesterase 11A [K13298; EC 3.1.4.17, 3.1.4.35]
- Scarb1 (124990716): scavenger receptor class B member 1 isoform X1 [K13885]
- Nceh1 (124993341): neutral cholesterol ester hydrolase 1 [K14349; EC 3.1.1.-]
- Rbbp5 (124961706): retinoblastoma-binding protein 5 isoform X1 [K14961]
- Wdr5 (124964516): WD repeat-containing protein 5 [K14963]
- Ash2l (124983357): set1\/Ash2 histone methyltransferase complex subunit ASH2 isoform X1 [K14964]
- Men1 (124958610): menin isoform X1 [K14970]
- Orai1 (124990787): calcium release-activated calcium channel protein 1 [K16056]
- Star (124983155): steroidogenic acute regulatory protein, mitochondrial [K16931]
- E2f1 (124977154): transcription factor E2F1 [K17454]
- Aip (124958791): AH receptor-interacting protein isoform X1 [K17767]
- Aipl1 (124981097): aryl-hydrocarbon-interacting protein-like 1 [K17767]
- Pde8a (124973659): high affinity cAMP-specific and IBMX-insensitive 3',5'-cyclic phosphodiesterase 8A isoform X1 [K18437; EC 3.1.4.53]
- Pde8b (124987575): high affinity cAMP-specific and IBMX-insensitive 3',5'-cyclic phosphodiesterase 8B isoform X1 [K18437; EC 3.1.4.53]
- Armc5 (124970717): armadillo repeat-containing protein 5 [K22499]

This pathway is Cushing syndrome - Sciurus carolinensis (gray squirrel).
KEGG pathway ncar04934
Class: Human Diseases > Endocrine and metabolic disease
